Tetrahydrofolate interconversion in Aliivibrio wodanis

Class: One-carbon metabolism. Proteins placed by automatic annotation (unreviewed entries).

Member: glycine hydroxymethyltransferase (EC 2.1.2.1). Genes: glyA (AWOD_I_0664, A0A090IN82)
  (6R)-5,10-methylene-5,6,7,8-tetrahydrofolate + glycine + H2O = (6S)-5,6,7,8-tetrahydrofolate + L-serine [RHEA:15481]
Member: methylenetetrahydrofolate reductase (NADH) (EC 1.5.1.54); methylenetetrahydrofolate reductase [NAD(P)H] (EC 1.5.1.20). Genes: metF (AWOD_I_0291, A0A090IIL9)
  (6S)-5-methyl-5,6,7,8-tetrahydrofolate + NAD(+) = (6R)-5,10-methylene-5,6,7,8-tetrahydrofolate + NADH + H(+) [RHEA:19821]
Member: formate--tetrahydrofolate ligase (EC 6.3.4.3). Genes: fhs (AWOD_I_1915, A0A090IUA0)
  (6S)-5,6,7,8-tetrahydrofolate + formate + ATP = (6R)-10-formyltetrahydrofolate + ADP + phosphate [RHEA:20221]
Member: methylenetetrahydrofolate dehydrogenase (NADP(+)) (EC 1.5.1.5); methenyltetrahydrofolate cyclohydrolase (EC 3.5.4.9). Genes: folD (AWOD_I_1894, A0A090KK75)
  (6R)-5,10-methylene-5,6,7,8-tetrahydrofolate + NADP(+) = (6R)-5,10-methenyltetrahydrofolate + NADPH [RHEA:22812]
  (6R)-5,10-methenyltetrahydrofolate + H2O = (6R)-10-formyltetrahydrofolate + H(+) [RHEA:23700]
